GMP biosynthesis in Vibrio halioticoli NBRC 102217

Class: Purine metabolism. Proteins placed by automatic annotation (unreviewed entries).

Sub-pathway: GMP from XMP (L-Gln route)
Step 1 of 1: GMP synthase (glutamine-hydrolyzing) (EC 6.3.5.2). Genes: guaA (VHA01S_020_00050, V5FHW6)
  XMP + L-glutamine + ATP + H2O = GMP + L-glutamate + AMP + diphosphate + 2 H(+) [RHEA:11680]
